CTP biosynthesis via de novo pathway in Desulfurobacterium thermolithotrophum DSM 11699

Class: Pyrimidine metabolism. Proteins placed by automatic annotation (unreviewed entries).

Sub-pathway: UDP from UMP (UMPK route)
Step 1 of 1: UMP kinase (EC 2.7.4.22). Genes: pyrH (Dester_1425, F0S1X5)
  UMP + ATP = UDP + ADP [RHEA:24400]

Sub-pathway: CTP from UDP
Step 2 of 2: CTP synthase (glutamine hydrolyzing) (EC 6.3.4.2). Genes: pyrG (Dester_0722, F0S3E6)
  UTP + L-glutamine + ATP + H2O = CTP + L-glutamate + ADP + phosphate + 2 H(+) [RHEA:26426]
  L-glutamine + H2O = L-glutamate + NH4(+) [RHEA:15889]
  UTP + NH4(+) + ATP = CTP + ADP + phosphate + 2 H(+) [RHEA:16597]
